FAD biosynthesis in Darwinula stevensoni

Class: Cofactor biosynthesis. Proteins placed by automatic annotation (unreviewed entries).

Other members. Genes: DSTB1V02_LOCUS15209 (A0A7R9AJT1)
